# hypoxia-inducible factor-1α (Hypoxia-inducible factor 1-alpha, Hif1a, UniProt Q9WTU9)

Organism: Rattus norvegicus

## Regulation
Prolyl 4-hydroxylase activates (+) hypoxia-inducible factor-1α
hypoxia-inducible factor-1α activates (+) Interleukin-1 beta

## Function
Functions as a master transcriptional regulator of the adaptive response to hypoxia. Under hypoxic conditions, activates the transcription of over 40 genes, including erythropoietin, glucose transporters, glycolytic enzymes, vascular endothelial growth factor, HILPDA, and other genes whose protein products increase oxygen delivery or facilitate metabolic adaptation to hypoxia. Plays an essential role in embryonic vascularization, tumor angiogenesis and pathophysiology of ischemic disease. Heterodimerizes with ARNT; heterodimer binds to core DNA sequence 5'-TACGTG-3' within the hypoxia response element (HRE) of target gene promoters (By similarity). Activation requires recruitment of transcriptional coactivators such as CREBBP and EP300. Activity is enhanced by interaction with both, NCOA1 or NCOA2. Interaction with redox regulatory protein APEX seems to activate CTAD and potentiates activation by NCOA1 and CREBBP. Involved in the axonal distribution and transport of mitochondria in neurons during hypoxia (By similarity).